AGORA2 Helicobacter canis NCTC 12740: Glutamate metabolism
Organism: Helicobacter canis NCTC 12740
6 reactions and 7 genes.
Reactions are grouped by the subsystem they have in other AGORA2 strains.

1. glutamate racemase (GLUR), EC 5.1.1.3
   D-Glutamate <-> L-glutamate  (cytoplasm)
   Genes: HMPREF2087_RS05990

2. Glutamine Synthetase (GLNS), EC 6.3.1.2
   ATP + L-glutamate + Ammonium -> ADP + L-glutamine + H+ + phosphate  (cytoplasm)
   Genes: HMPREF2087_RS03350

3. glutaminase (GLUN), EC 1.4.1.13, 1.4.7.1, 3.5.1.2, 3.5.1.38, 4.3.3.6, 6.3.4.2, 6.3.5.2, 6.3.5.4, 6.3.5.5
   L-glutamine + H2O -> L-glutamate + Ammonium  (cytoplasm)
   Genes: HMPREF2087_RS03470 or HMPREF2087_RS02910

4. glutamate dehydrogenase (NADP) (GLUDy), EC 1.4.1.4
   L-glutamate + H2O + NADP+ <-> 2-Oxoglutarate + H+ + NADPH + Ammonium  (cytoplasm)
   Genes: HMPREF2087_RS01835

5. (S)-1-pyrroline-5-carboxylate:NADP+ oxidoreductase (P5CDy)
   1-Pyrroline-5-carboxylate + 2 H2O + NADP+ <-> L-glutamate + H+ + NADPH  (cytoplasm)
   Genes: HMPREF2087_RS00105 or HMPREF2087_RS01735

6. 1-pyrroline-5-carboxylate dehydrogenase (PUTA3), EC 1.5.1.12
   L-Glutamate 5-semialdehyde + H2O + NAD+ -> L-glutamate + 2 H+ + NADH  (cytoplasm)
   Genes: HMPREF2087_RS01735 or HMPREF2087_RS00105

Genes: HMPREF2087_RS03350, HMPREF2087_RS01835, HMPREF2087_RS03470, HMPREF2087_RS02910, HMPREF2087_RS05990, HMPREF2087_RS00105, HMPREF2087_RS01735